Organism: Klebsiella variicola 342, genome GCF_000019565.1 (Gammaproteobacteria); 10 of 12 orthologous groups of one pathway present.

- MenF, Isochorismate synthase (COG1169; EC 5.4.4.2): KPK_RS07175 (WP_008803954.1, 429 aa), KPK_RS18810 (WP_012542487.1, 391 aa)
- MenD, 2-succinyl-5-enolpyruvyl-6-hydroxy-3-cyclohexene-1-carboxylate synthase (COG1165; EC 2.2.1.9): KPK_RS07180 (WP_008803955.1, 556 aa)
- MenH, 2-succinyl-6-hydroxy-2,4-cyclohexadiene-1-carboxylate synthase (COG0596; EC 4.2.99.20): KPK_RS01640 (WP_012540403.1, 257 aa), KPK_RS07185 (WP_008803956.1, 252 aa), KPK_RS08360 (WP_008804155.1, 278 aa), KPK_RS10550 (WP_012541410.1, 288 aa), KPK_RS11610 (WP_012541561.1, 249 aa), KPK_RS12160 (WP_012541638.1, 330 aa), KPK_RS13890 (WP_012968330.1, 255 aa), KPK_RS16685 (WP_023339873.1, 267 aa), KPK_RS18300 (WP_012542440.1, 257 aa)
- MenC, O-succinylbenzoate synthase (COG1441; EC 4.2.1.113): KPK_RS07195 (WP_008803958.1, 321 aa)
- MenE/FadK, O-succinylbenzoic acid-CoA ligase (COG0318; EC 6.2.1.26): KPK_RS04210 (WP_012540651.1, 719 aa), KPK_RS07200 (WP_008803959.1, 458 aa), KPK_RS09475 (WP_012541274.1, 561 aa), KPK_RS16225 (WP_012542220.1, 542 aa)
- MenB, 1,4-dihydroxy-2-naphthoyl-CoA synthase (COG0447; EC 4.1.3.36): KPK_RS07190 (WP_008803957.1, 285 aa)
- FadM, 1,4-dihydroxy-2-naphthoyl-CoA hydrolase (COG0824; EC 3.1.2.28): KPK_RS18150 (WP_002895056.1, 134 aa), KPK_RS20285 (WP_012542685.1, 133 aa)
- MenA, 1,4-dihydroxy-2-naphthoate polyprenyltransferase (COG1575; EC 2.5.1.74): KPK_RS25900 (WP_012543268.1, 306 aa)
- Add, 6-amino-6-deoxyfutalosine deaminase (COG1816; EC 3.5.4.40): KPK_RS11425 (WP_012541536.1, 333 aa)
- MtnN, Futalosine hydrolase (COG0775; EC 3.2.2.26): KPK_RS08400 (WP_008804170.1, 484 aa), KPK_RS21625 (WP_008807361.1, 232 aa)
Not found in this genome: MqnA (COG1427), MqnD (COG2107)

Pathway or system: Menaquinone biosynthesis.
